One subsystem of Path2Models BMID000000141750, a genome-scale metabolic model of gamma proteobacterium HdN1: 18 reactions and 26 genes.
The model assigns no subsystems; reactions are grouped by the KEGG pathway of their KEGG reaction, so a group may be only a fragment of its pathway. Arrows are two-way because the pipeline did not curate directions.

1. Acetyl-CoA:acetyl-CoA C-acetyltransferase, EC 2.3.1.16, 2.3.1.9
   CoA + acetoacetyl-CoA(4-) <-> 2 acetyl-CoA(4-)  (intracellular)
   Genes: HDN1F_02510 or HDN1F_09000 or HDN1F_27460 or HDN1F_30390 or HDN1F_32080

2. 3-Oxopropanoate:NAD+ oxidoreductase (decarboxylating, CoA-acetylating), EC 1.2.1.-, 1.2.1.18, 1.2.1.27
   CoA + 3-oxopropanoate + NAD(+) <-> NADH(2-) + CO(2) + acetyl-CoA(4-)  (intracellular)
   Genes: HDN1F_22560

3. 3-Oxopropanoate:NADP+ oxidoreductase (decarboxylating, CoA-acetylating), EC 1.2.1.-, 1.2.1.18
   CO(2) + acetyl-CoA(4-) + NADPH <-> CoA + 3-oxopropanoate + NADP(+)  (intracellular)
   Genes: HDN1F_22560

4. 3-oxopropanoate:NADP+ oxidoreductase (CoA-malonylating), EC 1.2.1.-, 1.2.1.18, 1.2.1.75
   H(+) + malonyl-CoA(5-) + NADPH <-> CoA + 3-oxopropanoate + NADP(+)  (intracellular)
   Genes: HDN1F_22560

5. Acetyl-CoA:carbon-dioxide ligase (ADP-forming), EC 6.4.1.2
   H(+) + malonyl-CoA(5-) + ADP + phosphate <-> acetyl-CoA(4-) + ATP + bicarbonate  (intracellular)
   Genes: HDN1F_16300 or HDN1F_26730 or HDN1F_26740 or HDN1F_28360

6. (S)-Methylmalonate semialdehyde:NAD+ oxidoreductase (CoA-propanoylating), EC 1.2.1.27
   CoA + NAD(+) + (S)-methylmalonate semialdehyde <-> NADH(2-) + CO(2) + propionyl-CoA(4-)  (intracellular)
   Genes: HDN1F_22560

7. 3-Oxopropanoate:NAD+ oxidoreductase (decarboxylating, CoA-acetylating), EC 1.2.1.18
   H(+) + NADH(2-) + (R)-methylmalonyl-CoA(5-) <-> CoA + NAD(+) + (S)-methylmalonate semialdehyde  (intracellular)
   Genes: HDN1F_22560

8. Propane-1,3-diol:NAD+ 1-oxidoreductase, EC 1.1.1.1, 1.1.1.202
   H(+) + NADH(2-) + propanal <-> propan-1-ol + NAD(+)  (intracellular)
   Genes: MetaCyc_GIWA_3273_MONOMER

9. propanoyl-CoA:phosphate propanoyltransferase, EC 2.3.1.8, 2.3.1.n10
   CoA + propanoyl phosphate <-> propionyl-CoA(4-) + phosphate  (intracellular)
   Genes: HDN1F_26040

10. Propionyladenylate:CoA propionyltransferase, EC 6.2.1.1, 6.2.1.17
   H(+) + AMP + propionyl-CoA(4-) <-> CoA + propanoyl-AMP(1-)  (intracellular)
   Genes: HDN1F_19980

11. ATP:propanoate adenylyltransferase, EC 2.8.3.1, 6.2.1.1, 6.2.1.17
   H(+) + ATP + propionate <-> diphosphate(3-) + propanoyl-AMP(1-)  (intracellular)
   Genes: HDN1F_19980

12. Propanoyl-CoA:(acceptor) 2,3-oxidoreductase, EC 1.3.8.7, 1.3.99.3
   Electron-transferring flavoprotein + propionyl-CoA(4-) <-> a reduced electron-transfer flavoprotein + acryloyl-CoA(4-)  (intracellular)
   Genes: HDN1F_02230 or HDN1F_10390 or HDN1F_14600 or HDN1F_19800 or HDN1F_33600

13. 3-Hydroxypropionyl-CoA hydro-lyase, EC 4.2.1.116, 4.2.1.17
   H2O + acryloyl-CoA(4-) <-> 3-hydroxypropanoyl-CoA(4-)  (intracellular)
   Genes: HDN1F_10070 or HDN1F_27430 or HDN1F_30400

14. (2S,3R)-3-Hydroxybutane-1,2,3-tricarboxylate hydro-lyase, EC 4.2.1.99
   (2S,3R)-3-hydroxybutane-1,2,3-tricarboxylate <-> (Z)-but-2-ene-1,2,3-tricarboxylate + H2O  (intracellular)
   Genes: HDN1F_16460

15. ATP:propanoate phosphotransferase, EC 2.7.2.1, 2.7.2.15
   ATP + propionate <-> propanoyl phosphate + ADP  (intracellular)
   Genes: HDN1F_26030

16. Succinate:CoA ligase (ADP-forming), EC 6.2.1.4, 6.2.1.5
   ADP + phosphate + succinyl-CoA(5-) <-> CoA + succinate(2-) + ATP  (intracellular)
   Genes: HDN1F_15630 or HDN1F_15640

17. Succinate:CoA ligase (GDP-forming), EC 6.2.1.4
   H(+) + CoA + succinate(2-) + GTP <-> GDP(2-) + phosphate + succinyl-CoA(5-)  (intracellular)
   Genes: HDN1F_15630 or HDN1F_15640

18. (R)-Methylmalonyl-CoA CoA-carbonylmutase, EC 5.4.99.2
   succinyl-CoA(5-) <-> (R)-methylmalonyl-CoA(5-)  (intracellular)
   Genes: HDN1F_34650

Genes: HDN1F_15630, HDN1F_15640, HDN1F_02510, HDN1F_09000, HDN1F_27460, HDN1F_30390, HDN1F_32080, HDN1F_34650, HDN1F_22560, HDN1F_10070, HDN1F_27430, HDN1F_30400, HDN1F_16300, HDN1F_26730, HDN1F_26740, HDN1F_28360, HDN1F_26040, HDN1F_16460, HDN1F_19980, HDN1F_26030, HDN1F_02230, HDN1F_10390, HDN1F_14600, HDN1F_19800, HDN1F_33600, MetaCyc_GIWA_3273_MONOMER

Subsystem: Propanoate metabolism